Organism: Acetobacter lovaniensis. Proteins placed by automatic annotation (unreviewed entries).

Sub-pathway: CO(2) and NH(3) from urea (urease route)
Step 1 of 1: urease (EC 3.5.1.5). Genes: ureA (HNR55_002938, A0A841QIC1), ureC (HNR55_002940, A0A841QJN1), ureB (HNR55_002939, A0A841QK17)
  urea + 2 H2O + H(+) = hydrogencarbonate + 2 NH4(+) [RHEA:20557]

Pathway: urea degradation (nitrogen metabolism) in Acetobacter lovaniensis.
